Isopentenyl diphosphate biosynthesis via DXP pathway in Shigella dysenteriae Sd197

Class: Isoprenoid biosynthesis. Proteins placed by automatic annotation (unreviewed entries).

Sub-pathway: isopentenyl diphosphate from 1-deoxy-D-xylulose 5-phosphate
Step 1 of 6: 1-deoxy-D-xylulose-5-phosphate reductoisomerase (EC 1.1.1.267). Genes: yaeM (SDY_0189, Q32JT6)
  2-C-methyl-D-erythritol 4-phosphate + NADP(+) = 1-deoxy-D-xylulose 5-phosphate + NADPH + H(+) [RHEA:13717]
